One subsystem of EMBL GEMs Williamwhitmania taraxaci A7P 90m, a genome-scale metabolic model of Williamwhitmania taraxaci A7P 90m: 4 reactions and 4 genes.
The model file names no subsystems; reactions are grouped by the subsystem or pathway that their identifiers have in BiGG, VMH, KEGG or MetaCyc, so a group may be only a fragment of its pathway.

1. Glycine C acetyltransferase  irreversible, EC 2.3.1.37
   L-2-Amino-3-oxobutanoate + CoA → Acetyl-CoA + Glycine  (cytosol)
   Genes: WP_092439361.1

2. HSDx, EC 1.1.1.3
   L-Homoserine + NAD+ ⇌ L-Aspartate 4-semialdehyde + H+ + NADH  (cytosol)
   Genes: WP_092439908.1

3. L-allo-Threonine Aldolase, EC 4.1.2.5
   L-Allo-threonine → Acetaldehyde + Glycine  (cytosol)
   Genes: WP_092436392.1 or WP_092438508.1

4. Threonine aldolase, EC 4.1.2.5
   L-Threonine → Acetaldehyde + Glycine  (cytosol)
   Genes: WP_092436392.1 or WP_092438508.1

Genes: WP_092439361.1, WP_092439908.1, WP_092436392.1, WP_092438508.1

Subsystem: Glycine, serine, alanine, and threonine metabolism